Organism: Oceanomicrobium pacificus. Proteins placed by automatic annotation (unreviewed entries).

Other members. Genes: acpP (GSH16_12710, A0A6B0TQT6)

Pathway: KDO(2)-lipid A biosynthesis (glycolipid biosynthesis) in Oceanomicrobium pacificus.
